Organism: Pseudonocardia hierapolitana. Proteins placed by automatic annotation (unreviewed entries).

Sub-pathway: carbamoyl phosphate from L-arginine
Step 1 of 2: arginine deiminase (EC 3.5.3.6). Genes: arcA (FHX44_116076, A0A561SZ37), arcA (FHX44_116925, A0A561T1J6), arcA (FHX44_118108, A0A561T4W7)
  L-arginine + H2O = L-citrulline + NH4(+) [RHEA:19597]

Pathway: L-arginine degradation via ADI pathway (amino-acid degradation) in Pseudonocardia hierapolitana.
